Organism: Cytobacillus kochii. Proteins placed by automatic annotation (unreviewed entries).

Sub-pathway: (4-hydroxyphenyl)pyruvate from prephenate (NAD(+) route)
Step 1 of 1: prephenate dehydrogenase (EC 1.3.1.12). Genes: CKF48_18945 (A0A248TM88)
  prephenate + NAD(+) = 3-(4-hydroxyphenyl)pyruvate + CO2 + NADH [RHEA:13869]

Pathway: L-tyrosine biosynthesis (amino-acid biosynthesis) in Cytobacillus kochii.
